One subsystem of 2490855.3 (emmamglass/ProbioticsAndWomensHealth), a genome-scale metabolic model of Lachnoanaerobaculum gingivalis: 8 reactions and 9 genes.
The model file names no subsystems; reactions are grouped by the subsystem or pathway that their identifiers have in BiGG, VMH, KEGG or MetaCyc, so a group may be only a fragment of its pathway.
Gene identifiers with a prefix, such as lua:D4A81_02555, appear to be sequence matches in KEGG and can belong to other species.

reaction | equation | compartment | EC | gene rule | PMID
sedoheptulose 7-phosphate isomerase | Sedoheptulose7-phosphate <=> D-Glycero-D-manno-heptose7-phosphate | cytosol | 5.3.1.28 | lua:D4A81_02555 or amij:EQM06_01000 | -
D-glycero-alpha-D-manno-heptose 7-phosphate aldose-ketose-isomerase | Sedoheptulose7-phosphate <=> (5R)-5-[(1R)-1-hydroxy-2-(phosphonatooxy)ethyl]-alpha-D-lyxopyranose | cytosol | 5.3.1.28 | lua:D4A81_02555 or amij:EQM06_01000 | -
ATP:D-glycero-alpha-D-manno-heptose 7-phosphate 1-phosphotransferase | ATP + (5R)-5-[(1R)-1-hydroxy-2-(phosphonatooxy)ethyl]-alpha-D-lyxopyranose <=> (5R)-5-[(1R)-1-hydroxy-2-(phosphonatooxy)ethyl]-1-O-phosphonato-alpha-D-lyxopyranose + ADP + H+ | cytosol | 2.7.1.168 | acel:acsn021_05310 or bprs:CK3_00760 | -
Endotoxin Synthesis (myristoyl transferase) | kdo2-lipid a + ACP <=> Lauroyl-KDO2-lipid IV(A) + Myristoyl-ACP | cytosol | 2.3.1.- | btrh:F543_17070 | -
3-Deoxy-Manno-Octulosonate-8-Phosphatase | 3-Deoxy-D-manno-octulosonate8-phosphate + H2O => KDO + Phosphate | cytosol | 3.1.3.45 | era:ERE_05920 | -
CTP:3-deoxy-D-manno-octulosonate cytidylyltransferase | CTP + KDO => CMP-KDO + PPi + H+ | cytosol | 2.7.7.38 | lyj:FKV23_08795 | -
LpxC deacetylase | UDP-3-O-(beta-hydroxymyristoyl)-N-acetylglucosamine + H2O <=> UDP-3-O-(beta-hydroxymyristoyl)-D-glucosamine + Acetate | cytosol | 3.5.1.108 | bip:Bint_0589 | -
Udp-2,3-Bis(3-Hydroxytetradecanoyl)Glucosamine:2,3-Bis-(3-Hydroxytetradecanoyl)-Alpha-D-Glucosaminyl-1-Phosphate 2,3-Bis(3-Hydroxytetradecanoyl)-Glucosaminyltransferase | UDP-2,3-bis(3-hydroxytetradecanoyl)glucosamine + Lipid X <=> Lipid A disaccharide + UDP | cytosol | 2.4.1.182 | bacc:BRDCF_p905 | -

Genes: lua:D4A81_02555, amij:EQM06_01000, acel:acsn021_05310, bprs:CK3_00760, btrh:F543_17070, era:ERE_05920, bip:Bint_0589, bacc:BRDCF_p905, lyj:FKV23_08795

Subsystem: Lipopolysaccharide biosynthesis